Pathway: glycerolipid metabolic pathway
Species: Ictidomys tridecemlineatus
Database: Rat Genome Database Pathway Ontology annotations
Description: Those metabolic reactions involved in the synthesis, utilization and/or degradation of glycerolipids, which are composed of mono-, di-, and tri-substituted glycerols. Triacylglycerol, or triglyceride, is the best known example.
Identifier: PW:0001156
Parent terms: is a lipid metabolic pathway
Child terms with annotated genes: triacylglycerol metabolic pathway (2)
Evidence codes: ISO sequence orthology

Genes annotated directly: ISO from SMPDB (13):
Akr1b1, Lipc, Gpam, Gk, Gpd1, Dgka, Plpp1, LOC101970529, Lpl, Glyctk, Plpp2, Agpat1, Gpd2

Further genes annotated to more specific terms (2):
- Srebf1 (sterol regulatory element binding transcription factor 1)
- Lepr (leptin receptor)
